1,2-propanediol degradation in Lujinxingia vulgaris

Class: Polyol metabolism. Proteins placed by automatic annotation (unreviewed entries).

Member: acetate kinase (EC 2.7.2.1). Genes: ackA (FRC98_00585, A0A5C6XMV3)
  acetate + ATP = acetyl phosphate + ADP [RHEA:11352]
